Tetrahydrofolate interconversion in Galactobacter caseinivorans

Class: One-carbon metabolism. Proteins placed by automatic annotation (unreviewed entries).

Member: glycine hydroxymethyltransferase (EC 2.1.2.1). Genes: glyA (DWQ67_13255, A0A496PG62)
  (6R)-5,10-methylene-5,6,7,8-tetrahydrofolate + glycine + H2O = (6S)-5,6,7,8-tetrahydrofolate + L-serine [RHEA:15481]
Member: methylenetetrahydrofolate reductase (NADH) (EC 1.5.1.54); methylenetetrahydrofolate reductase [NAD(P)H] (EC 1.5.1.20). Genes: DWQ67_13220 (A0A496PFJ0)
  (6S)-5-methyl-5,6,7,8-tetrahydrofolate + NAD(+) = (6R)-5,10-methylene-5,6,7,8-tetrahydrofolate + NADH + H(+) [RHEA:19821]
Member: methenyltetrahydrofolate cyclohydrolase (EC 3.5.4.9); methylenetetrahydrofolate dehydrogenase (NADP(+)) (EC 1.5.1.5). Genes: folD (DWQ67_13260, A0A496PFS0)
  (6R)-5,10-methenyltetrahydrofolate + H2O = (6R)-10-formyltetrahydrofolate + H(+) [RHEA:23700]
  (6R)-5,10-methylene-5,6,7,8-tetrahydrofolate + NADP(+) = (6R)-5,10-methenyltetrahydrofolate + NADPH [RHEA:22812]
